Steroid biosynthesis in Ciconia maguari

Class: Lipid metabolism. Proteins placed by automatic annotation (unreviewed entries).

Other members. Genes: Cyp17a1 (CICMAG_R05903, A0A7L0AQ40)
